Organism: Oryza sativa Kitaake
Source: MapMan bin assignment (PLAZA 5.0)

Genes assigned to this bin (1):
- OsKitaake03g038000

MapMan bin: Coenzyme metabolism > chlorophyll metabolism > chlorophyll catabolism > PAO-phyllobilin pathway > pheophorbide a oxygenase (PAO)
Identifier: 7.13.2.5.3
Parent bin: Coenzyme metabolism > chlorophyll metabolism > chlorophyll catabolism > PAO-phyllobilin pathway
